Organism: Eucalyptus grandis
Source: MapMan bin assignment (MapMan 3, Phytozome 201)

Genes assigned to this bin (2):
- LOC104441843 (ribose-phosphate pyrophosphokinase 4)
- LOC104444513 (ribose-phosphate pyrophosphokinase 1)

MapMan bin: nucleotide metabolism > synthesis > PRS-PP
Identifier: 23.1.3
Parent bin: nucleotide metabolism > synthesis
